DTTP biosynthesis in Georgenia soli

Class: Pyrimidine metabolism. Proteins placed by automatic annotation (unreviewed entries).

Member: thymidylate synthase (EC 2.1.1.45). Genes: thyA (ATJ97_3284, A0A2A9ER71)
  dUMP + (6R)-5,10-methylene-5,6,7,8-tetrahydrofolate = 7,8-dihydrofolate + dTMP [RHEA:12104]
